# Pyrimidine metabolism - Streptomyces bingchenggensis
KEGG pathway sbh00240
Organism: Streptomyces bingchenggensis (Prokaryotes > Bacteria > Actinomycetota > Streptomyces)
Projected from a reference pathway through KEGG orthologs, so not all of it need apply to this organism.
Class: Metabolism > Nucleotide metabolism

[Pyrimidine deoxyribonucleotide biosynthesis, UDP => dTTP (module M00938, complete in this genome)]
1. UDP => dUDP. dUDP + Thioredoxin disulfide + H2O <=> Thioredoxin + UDP (R02018, EC 1.17.4.1). Catalysed by ribonucleoside-diphosphate reductase alpha chain: nrdA (SBI_03311), SBI_04001; ribonucleoside-diphosphate reductase beta chain: SBI_04002.
2. dUDP <=> dUTP. ATP + dUDP <=> ADP + dUTP (R02331, EC 2.7.4.6). Catalysed by nucleoside-diphosphate kinase: ndk (SBI_07115).
3. dUTP => dUMP. dUTP + H2O <=> dUMP + Diphosphate (R02100, EC 3.6.1.23). Catalysed by dUTP diphosphatase: dut (SBI_03262).
4. dUMP => dTMP. dUMP + 5,10-Methylenetetrahydrofolate <=> Dihydrofolate + dTMP (R02101, EC 2.1.1.45). Catalysed by thymidylate synthase: thyA (SBI_00558). Alternatively: 5,10-Methylenetetrahydrofolate + dUMP + NADPH + H+ <=> Tetrahydrofolate + dTMP + NADP+ (R06613, EC 2.1.1.148). Catalysed by thymidylate synthase (FAD): thyX (SBI_03362).
5. dTMP => dTDP. ATP + dTMP <=> ADP + dTDP (R02094, EC 2.7.4.9). Catalysed by dTMP kinase: SBI_05861.
6. dTDP <=> dTTP. ATP + dTDP <=> ADP + dTTP (R02093, EC 2.7.4.6). Catalysed by nucleoside-diphosphate kinase: ndk.

[Pyrimidine ribonucleotide biosynthesis, UMP => UDP/UTP,CDP/CTP (module M00052, complete in this genome)]
1. UMP <=> UDP. ATP + UMP <=> ADP + UDP (R00158, EC 2.7.4.22). Catalysed by uridylate kinase: pyrH (SBI_03449).
2. UDP <=> UTP. ATP + UDP <=> ADP + UTP (R00156, EC 2.7.4.6). Catalysed by nucleoside-diphosphate kinase: ndk.
3. UTP => CTP. ATP + UTP + Ammonia <=> ADP + Orthophosphate + CTP (R00571, EC 6.3.4.2). Catalysed by CTP synthase: pyrG (SBI_02819), pyrG (SBI_08235). Alternatively: ATP + UTP + L-Glutamine + H2O <=> ADP + Orthophosphate + CTP + L-Glutamate (R00573, EC 6.3.4.2). Catalysed by CTP synthase: pyrG.
4. CTP <=> CDP. ATP + CDP <=> ADP + CTP (R00570, EC 2.7.4.6). Catalysed by nucleoside-diphosphate kinase: ndk.

[Deoxyribonucleotide biosynthesis, ADP/GDP/CDP/UDP => dATP/dGTP/dCTP/dUTP (module M00053, complete in this genome)]
1. ADP => dADP. dADP + Thioredoxin disulfide + H2O <=> Thioredoxin + ADP (R02017, EC 1.17.4.1). Catalysed by ribonucleoside-diphosphate reductase alpha chain: nrdA, SBI_04001; ribonucleoside-diphosphate reductase beta chain: SBI_04002.
2. dADP => dATP. ATP + dADP <=> ADP + dATP (R01137, EC 2.7.4.6). Catalysed by nucleoside-diphosphate kinase: ndk.
3. New starting compound: GDP => dGDP. dGDP + Thioredoxin disulfide + H2O <=> GDP + Thioredoxin (R02019, EC 1.17.4.1). Catalysed by ribonucleoside-diphosphate reductase alpha chain: nrdA, SBI_04001; ribonucleoside-diphosphate reductase beta chain: SBI_04002.
4. dGDP => dGTP. ATP + dGDP <=> ADP + dGTP (R01857, EC 2.7.4.6). Catalysed by nucleoside-diphosphate kinase: ndk.
5. New starting compound: CDP => dCDP. dCDP + Thioredoxin disulfide + H2O <=> Thioredoxin + CDP (R02024, EC 1.17.4.1). Catalysed by ribonucleoside-diphosphate reductase alpha chain: nrdA, SBI_04001; ribonucleoside-diphosphate reductase beta chain: SBI_04002.
6. dCDP <=> dCTP. ATP + dCDP <=> ADP + dCTP (R02326, EC 2.7.4.6). Catalysed by nucleoside-diphosphate kinase: ndk.
7. New starting compound: UDP => dUDP. Reaction R02018 (nrdA, SBI_04001, SBI_04002), as in step 1 of module M00938.
8. dUDP <=> dUTP. Reaction R02331 (ndk), as in step 2 of module M00938.

[De novo pyrimidine biosynthesis, glutamine (+ PRPP) => UMP (module M00051, partly present)]
1. L-Glutamine => Carbamoyl phosphate. 2 ATP + L-Glutamine + HCO3- + H2O <=> 2 ADP + Orthophosphate + L-Glutamate + Carbamoyl phosphate (R00575, EC 6.3.5.5). Catalysed by carbamoyl-phosphate synthase large subunit: carB (SBI_02360); carbamoyl-phosphate synthase small subunit: carA (SBI_02361).
2. Carbamoyl phosphate => N-Carbamoyl-L-aspartate. Carbamoyl phosphate + L-Aspartate <=> Orthophosphate + N-Carbamoyl-L-aspartate (R01397, EC 2.1.3.2). Catalysed by aspartate carbamoyltransferase catalytic subunit: pyrB (SBI_02364).
3. N-Carbamoyl-L-aspartate <=> (S)-Dihydroorotate. (S)-Dihydroorotate + H2O <=> N-Carbamoyl-L-aspartate (R01993, EC 3.5.2.3). Catalysed by dihydroorotase: pyrC (SBI_02363).
4. (S)-Dihydroorotate <=> Orotate. (S)-Dihydroorotate + Fumarate <=> Orotate + Succinate (R01867, EC 1.3.98.1). Catalysed by dihydroorotate dehydrogenase (fumarate): SBI_02815. Alternatively: (S)-Dihydroorotate + Quinone <=> Orotate + Hydroquinone (R01868, EC 1.3.5.2). Catalysed by dihydroorotate dehydrogenase: pyrD (SBI_02359).
5. Orotate + 5-Phospho-alpha-D-ribose 1-diphosphate <=> Orotidine 5'-phosphate. Orotidine 5'-phosphate + Diphosphate <=> Orotate + 5-Phospho-alpha-D-ribose 1-diphosphate (R01870, EC 2.4.2.10). Catalysed by orotate phosphoribosyltransferase: pyrE (SBI_05674).
6. Orotidine 5'-phosphate => UMP. Orotidine 5'-phosphate <=> UMP + CO2 (R00965, EC 4.1.1.23). Catalysed by orotidine-5'-phosphate decarboxylase: pyrF (SBI_02358).

[Pyrimidine degradation, uracil => beta-alanine, thymine => 3-aminoisobutanoate (module M00046, partly present)]
1. Uracil <=> 5,6-Dihydrouracil. Reaction R00978 or R00977. No gene is listed for this step.
2. 5,6-Dihydrouracil <=> 3-Ureidopropionate. 5,6-Dihydrouracil + H2O <=> 3-Ureidopropionate (R02269, EC 3.5.2.2). Catalysed by dihydropyrimidinase: SBI_02885.
3. 3-Ureidopropionate => beta-Alanine. 3-Ureidopropionate + H2O <=> beta-Alanine + CO2 + Ammonia (R00905, EC 3.5.1.6). Catalysed by beta-ureidopropionase: SBI_02887; beta-ureidopropionase / N-carbamoyl-L-amino-acid hydrolase: SBI_00389, SBI_00254, SBI_04534.
4. New starting compound: Thymine <=> (R)-5,6-Dihydrothymine. Reaction R01415 or R11026. No gene is listed for this step.
5. (R)-5,6-Dihydrothymine <=> (R)-3-Ureidoisobutyrate. (R)-5,6-Dihydrothymine + H2O <=> (R)-3-Ureidoisobutyrate (R03055, EC 3.5.2.2). Catalysed by dihydropyrimidinase: SBI_02885.
6. (R)-3-Ureidoisobutyrate => (R)-3-Amino-2-methylpropanoate. (R)-3-Ureidoisobutyrate + H2O <=> (R)-3-Amino-2-methylpropanoate + CO2 + Ammonia (R04666, EC 3.5.1.6). Catalysed by beta-ureidopropionase: SBI_02887; beta-ureidopropionase / N-carbamoyl-L-amino-acid hydrolase: SBI_00389, SBI_00254, SBI_04534.

[Further reactions]
* 3-Oxopropanoate => 3-Hydroxypropanoate. 3-Hydroxypropanoate + NADP+ <=> 3-Oxopropanoate + NADPH + H+ (R09289, EC 1.1.1.-). Catalysed by 3-hydroxypropanoate dehydrogenase: SBI_03915, SBI_02812, SBI_04161.
* Uracil => UMP. UMP + Diphosphate <=> Uracil + 5-Phospho-alpha-D-ribose 1-diphosphate (R00966, EC 2.4.2.9). Catalysed by uracil phosphoribosyltransferase: upp (SBI_05218); pyrimidine operon attenuation protein / uracil phosphoribosyltransferase: pyrR (SBI_02365).
* UMP => Uridine. UMP + H2O <=> Uridine + Orthophosphate (R00963, EC 3.1.3.5). Catalysed by 5'-nucleotidase: SBI_05019; 5'-nucleotidase: SBI_06712.
* Uridine => UMP. ATP + Uridine <=> ADP + UMP (R00964, EC 2.7.1.48). Catalysed by uridine kinase: SBI_04641.
* Uridine => UMP. UTP + Uridine <=> UDP + UMP (R00967). Catalysed by uridine kinase: SBI_04641.
* Uridine => UMP. GTP + Uridine <=> GDP + UMP (R00968, EC 2.7.1.48). Catalysed by uridine kinase: SBI_04641.
* Uridine => UMP. ITP + Uridine <=> IDP + UMP (R00970). Catalysed by uridine kinase: SBI_04641.
* Uridine => UMP. dGTP + Uridine <=> dGDP + UMP (R01880). Catalysed by uridine kinase: SBI_04641.
* Uridine => UMP. dTTP + Uridine <=> dTDP + UMP (R02097). Catalysed by uridine kinase: SBI_04641.
* Uridine => UMP. dCTP + Uridine <=> dCDP + UMP (R02327). Catalysed by uridine kinase: SBI_04641.
* Uridine => UMP. dUTP + Uridine <=> dUDP + UMP (R02332). Catalysed by uridine kinase: SBI_04641.
* dUMP => dUDP. ATP + dUMP <=> ADP + dUDP (R02098, EC 2.7.4.9). Catalysed by dTMP kinase: SBI_05861.
* dUMP => Deoxyuridine. dUMP + H2O <=> Deoxyuridine + Orthophosphate (R02102, EC 3.1.3.5). Catalysed by 5'-nucleotidase: SBI_05019; 5'-nucleotidase: SBI_06712.
* Deoxyuridine => dUMP. ATP + Deoxyuridine <=> ADP + dUMP (R02099, EC 2.7.1.21). Catalysed by thymidine kinase: tdk (SBI_03277).
* Deoxyuridine <=> Uracil. Deoxyuridine + Orthophosphate <=> Uracil + 2-Deoxy-D-ribose 1-phosphate (R02484, EC 2.4.2.4). Catalysed by thymidine phosphorylase: deoA (SBI_04652).
* dTMP => Thymidine. dTMP + H2O <=> Thymidine + Orthophosphate (R01569, EC 3.1.3.5). Catalysed by 5'-nucleotidase: SBI_05019; 5'-nucleotidase: SBI_06712.
* Thymidine => dTMP. ATP + Thymidine <=> ADP + dTMP (R01567, EC 2.7.1.21). Catalysed by thymidine kinase: tdk.
* Thymidine <=> Thymine + 2-Deoxy-D-ribose 1-phosphate. Thymidine + Orthophosphate <=> Thymine + 2-Deoxy-D-ribose 1-phosphate (R01570, EC 2.4.2.4). Catalysed by thymidine phosphorylase: deoA.
* dTTP => dTMP. dTTP + H2O <=> dTMP + Diphosphate (R11323, EC 3.6.1.-). Catalysed by nucleoside triphosphate pyrophosphatase: SBI_04609.
* UTP => UMP. UTP + H2O <=> UMP + Diphosphate (R00662, EC 3.6.1.-). Catalysed by nucleoside triphosphate pyrophosphatase: SBI_04609.
* CTP => CMP. CTP + H2O <=> CMP + Diphosphate (R00515, EC 3.6.1.-). Catalysed by nucleoside triphosphate pyrophosphatase: SBI_04609.
* Cytosine => Uracil. Cytosine + H2O <=> Uracil + Ammonia (R00974, EC 3.5.4.1). Catalysed by cytosine/creatinine deaminase: SBI_06150.
* Cytidine => CMP. ATP + Cytidine <=> ADP + CMP (R00513, EC 2.7.1.48). Catalysed by uridine kinase: SBI_04641.
* CMP => Cytidine. CMP + H2O <=> Cytidine + Orthophosphate (R00511, EC 3.1.3.5). Catalysed by 5'-nucleotidase: SBI_05019; 5'-nucleotidase: SBI_06712.
* Cytidine => CMP. UTP + Cytidine <=> UDP + CMP (R00516). Catalysed by uridine kinase: SBI_04641.
* CMP <=> CDP. ATP + CMP <=> ADP + CDP (R00512, EC 2.7.4.25). Catalysed by CMP/dCMP kinase: cmk (SBI_08246).
* dCMP => Deoxycytidine. dCMP + H2O <=> Deoxycytidine + Orthophosphate (R01664, EC 3.1.3.5). Catalysed by 5'-nucleotidase: SBI_05019; 5'-nucleotidase: SBI_06712.
* dCMP <=> dCDP. ATP + dCMP <=> ADP + dCDP (R01665, EC 2.7.4.25). Catalysed by CMP/dCMP kinase: cmk.
* 2'-Deoxy-5-hydroxymethylcytidine-5'-diphosphate => 2'-Deoxy-5-hydroxymethylcytidine-5'-triphosphate. 2'-Deoxy-5-hydroxymethylcytidine-5'-diphosphate + ATP <=> 2'-Deoxy-5-hydroxymethylcytidine-5'-triphosphate + ADP (R00139, EC 2.7.4.6). Catalysed by nucleoside-diphosphate kinase: ndk.
* Deoxycytidine => Deoxyuridine. Deoxycytidine + H2O <=> Deoxyuridine + Ammonia (R02485, EC 3.5.4.5). Catalysed by cytidine deaminase: SBI_01428, SBI_04653, SBI_00908.
* dCTP => dUTP. dCTP + H2O <=> dUTP + Ammonia (R02325, EC 3.5.4.13). Catalysed by dCTP deaminase: dcd (SBI_05642).
* Cytidine => CMP. GTP + Cytidine <=> GDP + CMP (R00517, EC 2.7.1.48). Catalysed by uridine kinase: SBI_04641.
* Cytidine => CMP. dATP + Cytidine <=> dADP + CMP (R01548). Catalysed by uridine kinase: SBI_04641.
* Cytidine => Uridine. Cytidine + H2O <=> Uridine + Ammonia (R01878, EC 3.5.4.5). Catalysed by cytidine deaminase: SBI_01428, SBI_04653, SBI_00908.
* Cytidine => CMP. dGTP + Cytidine <=> dGDP + CMP (R02091). Catalysed by uridine kinase: SBI_04641.
* Cytidine => CMP. dCTP + Cytidine <=> dCDP + CMP (R02371). Catalysed by uridine kinase: SBI_04641.
* Cytidine => CMP. dUTP + Cytidine <=> dUDP + CMP (R02372). Catalysed by uridine kinase: SBI_04641.
* 5-Methylcytosine => Thymine. 5-Methylcytosine + H2O <=> Thymine + Ammonia (R01411, EC 3.5.4.1). Catalysed by cytosine/creatinine deaminase: SBI_06150.

[Modules complete in this genome]
* Pyrimidine ribonucleotide biosynthesis, UMP => UDP/UTP,CDP/CTP (M00052)
* Deoxyribonucleotide biosynthesis, ADP/GDP/CDP/UDP => dATP/dGTP/dCTP/dUTP (M00053)
* Pyrimidine deoxyribonucleotide biosynthesis, UDP => dTTP (M00938)
